A KEGG organism pathway
Organism: Drosophila serrata (Eukaryotes > Animals > Insects > Diptera)
The steps and any description are KEGG's general ones. This genome's genes are matched to them by orthology.

Genes
* Hsc70-3 (110179613): heat shock 70 kDa protein cognate 3 [K09490; EC 5.6.1.10]
* PEK (110177163): eukaryotic translation initiation factor 2-alpha kinase isoform X1 [K08860; EC 2.7.11.1]
* Gcn2 (110188087): eIF-2-alpha kinase GCN2 [K16196; EC 2.7.11.1]
* Atg8a (110184426): gamma-aminobutyric acid receptor-associated protein [K08341]
* Atg8b (110188563): gamma-aminobutyric acid receptor-associated protein-like 1 [K08341]
* Hsp83 (110182799): heat shock protein 83 [K04079]
* Chchd2 (110179388): coiled-coil-helix-coiled-coil-helix domain-containing protein 2 [K22758]
* 110186498: coiled-coil-helix-coiled-coil-helix domain-containing protein 10, mitochondrial [K22758]
* 110186499: coiled-coil-helix-coiled-coil-helix domain-containing protein 10, mitochondrial [K22758]
* Lon (110189879): LOW QUALITY PROTEIN: lon protease homolog, mitochondrial [K08675; EC 3.4.21.53]
* eIF2alpha (110181647): eukaryotic translation initiation factor 2 subunit 1 [K03237]
* eIF2beta (110190497): eukaryotic translation initiation factor 2 subunit 2 [K03238]
* eIF2gamma (110188720): eukaryotic translation initiation factor 2 subunit 3 isoform X1 [K03242]
* eIF2Balpha (110191277): translation initiation factor eIF-2B subunit alpha [K03239]
* eIF2Bbeta (110179359): translation initiation factor eIF-2B subunit beta [K03754]
* eIF2Bgamma (110182746): translation initiation factor eIF-2B subunit gamma [K03241]
* eIF2Bdelta (110178447): LOW QUALITY PROTEIN: translation initiation factor eIF-2B subunit delta [K03680]
* eIF2Bepsilon (110187122): translation initiation factor eIF-2B subunit epsilon [K03240]
* PpN58A (110177674): LOW QUALITY PROTEIN: serine/threonine-protein phosphatase PP1 [K06269; EC 3.1.3.16]
* PpD5 (110177755): serine/threonine-protein phosphatase alpha-2 isoform [K06269; EC 3.1.3.16]
* PpY-55A (110177907): serine/threonine-protein phosphatase PP-Y [K06269; EC 3.1.3.16]
* 110178105: serine/threonine-protein phosphatase alpha-2 isoform-like isoform X1 [K06269; EC 3.1.3.16]
* 110180622: serine/threonine-protein phosphatase PP1-like [K06269; EC 3.1.3.16]
* flw (110181842): serine/threonine-protein phosphatase beta isoform isoform X1 [K06269; EC 3.1.3.16]
* Pp1alpha-96A (110184678): serine/threonine-protein phosphatase alpha-1 isoform [K06269; EC 3.1.3.16]
* 110189278: serine/threonine-protein phosphatase alpha-2 isoform-like [K06269; EC 3.1.3.16]
* Pp1-87B (110190995): serine/threonine-protein phosphatase alpha-2 isoform [K06269; EC 3.1.3.16]
* 110180588: LOW QUALITY PROTEIN: uncharacterized protein LOC110180588 [K04374]
* crc (110182735): uncharacterized protein LOC110182735 isoform X1 [K04374]
* Hsc70-5 (110189766): heat shock 70 kDa protein cognate 5 [K04043]
* Hsp60A (110181552): 60 kDa heat shock protein, mitochondrial [K04077; EC 5.6.1.7]
* Hsp60C (110182715): LOW QUALITY PROTEIN: 60 kDa heat shock protein homolog 2, mitochondrial [K04077; EC 5.6.1.7]
* Hsp60D (110185064): 60 kDa heat shock protein, mitochondrial [K04077; EC 5.6.1.7]
* Hsp60B (110189409): 60 kDa heat shock protein homolog 1, mitochondrial [K04077; EC 5.6.1.7]
* mTor (110183941): target of rapamycin [K07203; EC 2.7.11.1]
* raptor (110182073): regulatory-associated protein of mTOR [K07204]
* Lst8 (110181579): protein LST8 homolog [K08266]
* Tti1 (110191884): uncharacterized protein LOC110191884 [K20403]
* 110178862: putative glutathione-specific gamma-glutamylcyclotransferase 2 [K07232; EC 4.3.2.7]
* 110184779: glutathione-specific gamma-glutamylcyclotransferase 1 [K07232; EC 4.3.2.7]

This pathway is Integrated stress response (ISR) signaling pathway - Drosophila serrata.
KEGG pathway dsr04156
Class: Cellular Processes > Cell growth and death
